Hexose metabolism in Lentilactobacillus otakiensis DSM 19908 = JCM 15040

Class: Carbohydrate metabolism. Proteins placed by automatic annotation (unreviewed entries).

Member: maltose epimerase (EC 5.1.3.21). Genes: LOT_1439 (S4NLX5)
  alpha-maltose = beta-maltose [RHEA:21228]
